A KEGG organism pathway
Organism: Syntrophobacter fumaroxidans (Prokaryotes > Bacteria > Thermodesulfobacteriota > Syntrophobacter)
Derived from the reference map by orthology, which does not show that the pathway is active here.

Reaction sequence 1
1) L-Valine <=> 3-Methyl-2-oxobutanoic acid. L-Valine + 2-Oxoglutarate <=> 3-Methyl-2-oxobutanoic acid + L-Glutamate (R01214, EC 2.6.1.42). Catalysed by branched-chain amino acid aminotransferase: Sfum_3098, Sfum_3708.
2) 3-Methyl-2-oxobutanoic acid => 2-Dehydropantoate. 5,10-Methylenetetrahydrofolate + 3-Methyl-2-oxobutanoic acid + H2O <=> Tetrahydrofolate + 2-Dehydropantoate (R01226, EC 2.1.2.11). Catalysed by 3-methyl-2-oxobutanoate hydroxymethyltransferase: Sfum_2737.
3) 2-Dehydropantoate <=> (R)-Pantoate. (R)-Pantoate + NADP+ <=> 2-Dehydropantoate + NADPH + H+ (R02472, EC 1.1.1.169). Catalysed by 2-dehydropantoate 2-reductase: Sfum_1736, Sfum_2753.
4) New starting compound: L-Aspartate => beta-Alanine. L-Aspartate <=> beta-Alanine + CO2 (R00489, EC 4.1.1.11). Catalysed by aspartate 1-decarboxylase: Sfum_0368.
5) (R)-Pantoate + beta-Alanine => Pantothenate. ATP + (R)-Pantoate + beta-Alanine <=> AMP + Diphosphate + Pantothenate (R02473, EC 6.3.2.1). Catalysed by pantoate--beta-alanine ligase: Sfum_0369.

Reaction sequence 2
1) Pantothenate => D-4'-Phosphopantothenate. ATP + Pantothenate <=> ADP + D-4'-Phosphopantothenate (R03018, EC 2.7.1.33). Catalysed by type III pantothenate kinase: Sfum_0549.
2) D-4'-Phosphopantothenate => (R)-4'-Phosphopantothenoyl-L-cysteine. CTP + D-4'-Phosphopantothenate + L-Cysteine <=> CMP + Diphosphate + (R)-4'-Phosphopantothenoyl-L-cysteine (R04231, EC 6.3.2.5). Catalysed by phosphopantothenoylcysteine decarboxylase / phosphopantothenate---cysteine ligase: Sfum_0467.
3) (R)-4'-Phosphopantothenoyl-L-cysteine => Pantetheine 4'-phosphate. (R)-4'-Phosphopantothenoyl-L-cysteine <=> Pantetheine 4'-phosphate + CO2 (R03269, EC 4.1.1.36). Catalysed by phosphopantothenoylcysteine decarboxylase / phosphopantothenate---cysteine ligase: Sfum_0467.
4) Pantetheine 4'-phosphate <=> Dephospho-CoA. ATP + Pantetheine 4'-phosphate <=> Diphosphate + Dephospho-CoA (R03035, EC 2.7.7.3). Catalysed by pantetheine-phosphate adenylyltransferase: Sfum_2992, Sfum_3034.
5) Dephospho-CoA => CoA. ATP + Dephospho-CoA <=> ADP + CoA (R00130, EC 2.7.1.24). Catalysed by dephospho-CoA kinase: Sfum_0161.

Further reactions
CoA + Apo-[acyl-carrier protein] => Acyl-carrier protein + Adenosine 3',5'-bisphosphate. CoA + Apo-[acyl-carrier protein] <=> Adenosine 3',5'-bisphosphate + Acyl-carrier protein (R01625, EC 2.7.8.7). Catalysed by holo-[acyl-carrier protein] synthase: Sfum_2167.
Pyruvate => (S)-2-Acetolactate. (S)-2-Acetolactate + CO2 <=> 2 Pyruvate (R00226, EC 2.2.1.6). Catalysed by acetolactate synthase I/II/III large subunit: Sfum_2981, Sfum_2982, Sfum_3023, Sfum_3024; acetolactate synthase I/III small subunit: Sfum_2980, Sfum_2983, Sfum_3022, Sfum_3025.
(S)-2-Acetolactate => (R)-2,3-Dihydroxy-3-methylbutanoate. (R)-2,3-Dihydroxy-3-methylbutanoate + NADP+ <=> (S)-2-Acetolactate + NADPH + H+ (R04439, EC 1.1.1.86). Catalysed by ketol-acid reductoisomerase: Sfum_2984, Sfum_3026.
(R)-2,3-Dihydroxy-3-methylbutanoate => 3-Methyl-2-oxobutanoic acid. (R)-2,3-Dihydroxy-3-methylbutanoate <=> 3-Methyl-2-oxobutanoic acid + H2O (R04441, EC 4.2.1.9). Catalysed by dihydroxy-acid dehydratase: Sfum_0356.
Pantetheine => Pantetheine 4'-phosphate. ATP + Pantetheine <=> ADP + Pantetheine 4'-phosphate (R02971, EC 2.7.1.33). Catalysed by type III pantothenate kinase: Sfum_0549.
N-((R)-Pantothenoyl)-L-cysteine => (R)-4'-Phosphopantothenoyl-L-cysteine. ATP + N-((R)-Pantothenoyl)-L-cysteine <=> ADP + (R)-4'-Phosphopantothenoyl-L-cysteine (R04391, EC 2.7.1.33). Catalysed by type III pantothenate kinase: Sfum_0549.

This pathway is Pantothenate and CoA biosynthesis - Syntrophobacter fumaroxidans.
KEGG pathway sfu00770
Class: Metabolism > Metabolism of cofactors and vitamins

Modules complete in this genome
Valine/isoleucine biosynthesis, pyruvate => valine / 2-oxobutanoate => isoleucine (M00019)
Pantothenate biosynthesis, valine/L-aspartate => pantothenate (M00119)
Coenzyme A biosynthesis, pantothenate => CoA (M00120)
